Pathway: Purine metabolism - Lelliottia amnigena
KEGG pathway laz00230
Organism: Lelliottia amnigena (Prokaryotes > Bacteria > Enterobacteria > Lelliottia)
Genes are placed on KEGG's reference pathway by orthology. The organism may not use every step.
Class: Metabolism > Nucleotide metabolism

De novo purine biosynthesis, PRPP + glutamine => IMP (module M00048, complete in this genome):
1) 5-Phospho-alpha-D-ribose 1-diphosphate + L-Glutamine => 5-Phosphoribosylamine. 5-Phosphoribosylamine + Diphosphate + L-Glutamate <=> L-Glutamine + 5-Phospho-alpha-D-ribose 1-diphosphate + H2O (R01072, EC 2.4.2.14). Catalysed by amidophosphoribosyltransferase: A8A57_14875.
2) 5-Phosphoribosylamine => 5'-Phosphoribosylglycinamide. ATP + 5-Phosphoribosylamine + Glycine <=> ADP + Orthophosphate + 5'-Phosphoribosylglycinamide (R04144, EC 6.3.4.13). Catalysed by phosphoribosylamine---glycine ligase: A8A57_01285.
3) 5'-Phosphoribosylglycinamide => 5'-Phosphoribosyl-N-formylglycinamide. 10-Formyltetrahydrofolate + 5'-Phosphoribosylglycinamide <=> Tetrahydrofolate + 5'-Phosphoribosyl-N-formylglycinamide (R04325, EC 2.1.2.2). Catalysed by phosphoribosylglycinamide formyltransferase 1: A8A57_15425. Alternatively: Formate + ATP + 5'-Phosphoribosylglycinamide <=> ADP + Orthophosphate + 5'-Phosphoribosyl-N-formylglycinamide (R06974, EC 6.3.1.21). Catalysed by phosphoribosylglycinamide formyltransferase 2: A8A57_12875.
4) 5'-Phosphoribosyl-N-formylglycinamide => 2-(Formamido)-N1-(5'-phosphoribosyl)acetamidine. ATP + 5'-Phosphoribosyl-N-formylglycinamide + L-Glutamine + H2O <=> ADP + Orthophosphate + 2-(Formamido)-N1-(5'-phosphoribosyl)acetamidine + L-Glutamate (R04463, EC 6.3.5.3). Catalysed by phosphoribosylformylglycinamidine synthase: A8A57_15700.
5) 2-(Formamido)-N1-(5'-phosphoribosyl)acetamidine => Aminoimidazole ribotide. ATP + 2-(Formamido)-N1-(5'-phosphoribosyl)acetamidine <=> ADP + Orthophosphate + Aminoimidazole ribotide (R04208, EC 6.3.3.1). Catalysed by phosphoribosylformylglycinamidine cyclo-ligase: A8A57_15420.
6) Aminoimidazole ribotide => 5-Carboxyamino-1-(5-phospho-D-ribosyl)imidazole. ATP + Aminoimidazole ribotide + HCO3- <=> ADP + Orthophosphate + 5-Carboxyamino-1-(5-phospho-D-ribosyl)imidazole (R07404, EC 6.3.4.18). Catalysed by 5-(carboxyamino)imidazole ribonucleotide synthase: A8A57_05240.
7) 5-Carboxyamino-1-(5-phospho-D-ribosyl)imidazole <=> 1-(5-Phospho-D-ribosyl)-5-amino-4-imidazolecarboxylate (R07405, EC 5.4.99.18). Catalysed by 5-(carboxyamino)imidazole ribonucleotide mutase: A8A57_05245.
8) 1-(5-Phospho-D-ribosyl)-5-amino-4-imidazolecarboxylate <=> 1-(5'-Phosphoribosyl)-5-amino-4-(N-succinocarboxamide)-imidazole. ATP + 1-(5-Phospho-D-ribosyl)-5-amino-4-imidazolecarboxylate + L-Aspartate <=> ADP + Orthophosphate + 1-(5'-Phosphoribosyl)-5-amino-4-(N-succinocarboxamide)-imidazole (R04591, EC 6.3.2.6). Catalysed by phosphoribosylaminoimidazole-succinocarboxamide synthase: A8A57_15340.
9) 1-(5'-Phosphoribosyl)-5-amino-4-(N-succinocarboxamide)-imidazole <=> 1-(5'-Phosphoribosyl)-5-amino-4-imidazolecarboxamide. 1-(5'-Phosphoribosyl)-5-amino-4-(N-succinocarboxamide)-imidazole <=> Fumarate + 1-(5'-Phosphoribosyl)-5-amino-4-imidazolecarboxamide (R04559, EC 4.3.2.2). Catalysed by adenylosuccinate lyase: A8A57_08610.
10) 1-(5'-Phosphoribosyl)-5-amino-4-imidazolecarboxamide => 1-(5'-Phosphoribosyl)-5-formamido-4-imidazolecarboxamide. 10-Formyltetrahydrofolate + 1-(5'-Phosphoribosyl)-5-amino-4-imidazolecarboxamide <=> Tetrahydrofolate + 1-(5'-Phosphoribosyl)-5-formamido-4-imidazolecarboxamide (R04560, EC 2.1.2.3). Catalysed by phosphoribosylaminoimidazolecarboxamide formyltransferase / IMP cyclohydrolase: A8A57_01290.
11) 1-(5'-Phosphoribosyl)-5-formamido-4-imidazolecarboxamide <=> IMP. IMP + H2O <=> 1-(5'-Phosphoribosyl)-5-formamido-4-imidazolecarboxamide (R01127, EC 3.5.4.10). Catalysed by phosphoribosylaminoimidazolecarboxamide formyltransferase / IMP cyclohydrolase: A8A57_01290.

Guanine ribonucleotide biosynthesis, IMP => GDP,GTP (module M00050, complete in this genome):
1) IMP => Xanthosine 5'-phosphate. IMP + NAD+ + H2O <=> Xanthosine 5'-phosphate + NADH + H+ (R01130, EC 1.1.1.205). Catalysed by IMP dehydrogenase: A8A57_15465.
2) Xanthosine 5'-phosphate => GMP. ATP + Xanthosine 5'-phosphate + Ammonia <=> AMP + Diphosphate + GMP (R01230, EC 6.3.5.2). Catalysed by GMP synthase (glutamine-hydrolysing): A8A57_15460. Alternatively: ATP + Xanthosine 5'-phosphate + L-Glutamine + H2O <=> AMP + Diphosphate + GMP + L-Glutamate (R01231, EC 6.3.5.2). Catalysed by GMP synthase (glutamine-hydrolysing): A8A57_15460.
3) GMP <=> GDP. ATP + GMP <=> ADP + GDP (R00332, EC 2.7.4.8). Catalysed by guanylate kinase: A8A57_00590.
4) GDP <=> GTP. ATP + GDP <=> ADP + GTP (R00330, EC 2.7.4.6). Catalysed by nucleoside-diphosphate kinase: A8A57_15535.

Adenine ribonucleotide biosynthesis, IMP => ADP,ATP (module M00049, complete in this genome):
1) IMP => N6-(1,2-Dicarboxyethyl)-AMP. GTP + IMP + L-Aspartate <=> GDP + Orthophosphate + N6-(1,2-Dicarboxyethyl)-AMP (R01135, EC 6.3.4.4). Catalysed by adenylosuccinate synthase: A8A57_02090.
2) N6-(1,2-Dicarboxyethyl)-AMP => AMP. N6-(1,2-Dicarboxyethyl)-AMP <=> Fumarate + AMP (R01083, EC 4.3.2.2). Catalysed by adenylosuccinate lyase: A8A57_08610.
3) AMP <=> ADP. ATP + AMP <=> 2 ADP (R00127, EC 2.7.4.3). Catalysed by adenylate kinase: A8A57_05135.
4) ADP <=> ATP. ATP + NDP <=> ADP + Nucleoside triphosphate (R00331, EC 2.7.4.6). Catalysed by nucleoside-diphosphate kinase: A8A57_15535.

Deoxyribonucleotide biosynthesis, ADP/GDP/CDP/UDP => dATP/dGTP/dCTP/dUTP (module M00053, complete in this genome):
1) ADP => dADP. dADP + Thioredoxin disulfide + H2O <=> Thioredoxin + ADP (R02017, EC 1.17.4.1). Catalysed by ribonucleoside-diphosphate reductase alpha chain: A8A57_14545, A8A57_16300; ribonucleoside-diphosphate reductase beta chain: A8A57_14550, A8A57_16305.
2) dADP <=> dATP. ATP + dADP <=> ADP + dATP (R01137, EC 2.7.4.6). Catalysed by nucleoside-diphosphate kinase: A8A57_15535.
3) New starting compound: GDP => dGDP. dGDP + Thioredoxin disulfide + H2O <=> GDP + Thioredoxin (R02019, EC 1.17.4.1). Catalysed by ribonucleoside-diphosphate reductase alpha chain: A8A57_14545, A8A57_16300; ribonucleoside-diphosphate reductase beta chain: A8A57_14550, A8A57_16305.
4) dGDP <=> dGTP. ATP + dGDP <=> ADP + dGTP (R01857, EC 2.7.4.6). Catalysed by nucleoside-diphosphate kinase: A8A57_15535.
5) New starting compound: CDP => dCDP. dCDP + Thioredoxin disulfide + H2O <=> Thioredoxin + CDP (R02024, EC 1.17.4.1). Catalysed by ribonucleoside-diphosphate reductase alpha chain: A8A57_14545, A8A57_16300; ribonucleoside-diphosphate reductase beta chain: A8A57_14550, A8A57_16305.
6) dCDP => dCTP. ATP + dCDP <=> ADP + dCTP (R02326, EC 2.7.4.6). Catalysed by nucleoside-diphosphate kinase: A8A57_15535.
7) New starting compound: UDP => dUDP. dUDP + Thioredoxin disulfide + H2O <=> Thioredoxin + UDP (R02018, EC 1.17.4.1). Catalysed by ribonucleoside-diphosphate reductase alpha chain: A8A57_14545, A8A57_16300; ribonucleoside-diphosphate reductase beta chain: A8A57_14550, A8A57_16305.
8) dUDP => dUTP. ATP + dUDP <=> ADP + dUTP (R02331, EC 2.7.4.6). Catalysed by nucleoside-diphosphate kinase: A8A57_15535.

Adenine ribonucleotide degradation, AMP => Urate (module M00958, partly present):
1) AMP => IMP. Reaction R00181. No gene is listed for this step.
2) IMP => Inosine. IMP + H2O <=> Inosine + Orthophosphate (R01126, EC 3.1.3.5, 3.1.3.-). Catalysed by 5'-nucleotidase: A8A57_06315; 5'/3'-nucleotidase: A8A57_16665; 5'-nucleotidase / UDP-sugar diphosphatase: ushA (A8A57_05160); GMP/IMP 5'-nucleotidase: A8A57_19835.
3) From the substrate of step 1: AMP => Adenosine. AMP + H2O <=> Adenosine + Orthophosphate (R00183, EC 3.1.3.5). Catalysed by 5'-nucleotidase: A8A57_06315; 5'/3'-nucleotidase: A8A57_16665; 5'-nucleotidase / UDP-sugar diphosphatase: ushA.
4) Adenosine => Inosine. Adenosine + H2O <=> Inosine + Ammonia (R01560, EC 3.5.4.4). Catalysed by adenosine deaminase: A8A57_09605; purine-nucleoside/S-methyl-5'-thioadenosine phosphorylase / adenosine deaminase: A8A57_15885.
5) Inosine <=> Hypoxanthine. Inosine + Orthophosphate <=> Hypoxanthine + alpha-D-Ribose 1-phosphate (R01863, EC 2.4.2.1). Catalysed by purine-nucleoside phosphorylase: A8A57_15150; purine-nucleoside phosphorylase: A8A57_03155; purine-nucleoside/S-methyl-5'-thioadenosine phosphorylase / adenosine deaminase: A8A57_15885; purine/pyrimidine-nucleoside phosphorylase: A8A57_04565.
6) Hypoxanthine => Xanthine. Reaction R01768 or R01769. No gene is listed for this step.
7) Xanthine => Urate. Reaction R02103 or R02107. No gene is listed for this step.

Guanine ribonucleotide degradation, GMP => Urate (module M00959, partly present):
1) GMP => Guanosine. GMP + H2O <=> Guanosine + Orthophosphate (R01227, EC 3.1.3.5, 3.1.3.-). Catalysed by 5'-nucleotidase: A8A57_06315; 5'/3'-nucleotidase: A8A57_16665; 5'-nucleotidase / UDP-sugar diphosphatase: ushA; GMP/IMP 5'-nucleotidase: A8A57_19835.
2) Guanosine <=> Guanine. Guanosine + Orthophosphate <=> Guanine + alpha-D-Ribose 1-phosphate (R02147, EC 2.4.2.1). Catalysed by purine-nucleoside phosphorylase: A8A57_15150; purine-nucleoside phosphorylase: A8A57_03155; purine-nucleoside/S-methyl-5'-thioadenosine phosphorylase / adenosine deaminase: A8A57_15885; purine/pyrimidine-nucleoside phosphorylase: A8A57_04565.
3) Guanine => Xanthine. Guanine + H2O <=> Xanthine + Ammonia (R01676, EC 3.5.4.3). Catalysed by guanine deaminase: A8A57_05580.
4) Xanthine => Urate. Reaction R02103 or R02107. No gene is listed for this step.

Further reactions:
* 5-Hydroxyisourate => 5-Hydroxy-2-oxo-4-ureido-2,5-dihydro-1H-imidazole-5-carboxylate. 5-Hydroxyisourate + H2O <=> 5-Hydroxy-2-oxo-4-ureido-2,5-dihydro-1H-imidazole-5-carboxylate (R06601, EC 3.5.2.17). Catalysed by 5-hydroxyisourate hydrolase: A8A57_00505.
* D-Ribose 5-phosphate => 5-Phospho-alpha-D-ribose 1-diphosphate. ATP + D-Ribose 5-phosphate <=> AMP + 5-Phospho-alpha-D-ribose 1-diphosphate (R01049, EC 2.7.6.1). Catalysed by ribose-phosphate pyrophosphokinase: A8A57_12220.
* 1-(5'-Phosphoribosyl)-5-amino-4-imidazolecarboxamide <=> 5-Amino-4-imidazolecarboxyamide. 1-(5'-Phosphoribosyl)-5-amino-4-imidazolecarboxamide + Diphosphate <=> 5-Amino-4-imidazolecarboxyamide + 5-Phospho-alpha-D-ribose 1-diphosphate (R04378, EC 2.4.2.7). Catalysed by adenine phosphoribosyltransferase: A8A57_05110.
* AMP => Adenine. AMP + H2O <=> Adenine + D-Ribose 5-phosphate (R00182, EC 3.2.2.4). Catalysed by AMP nucleosidase: A8A57_13590; pyrimidine/purine-5'-nucleotide nucleosidase: A8A57_16840.
* Adenine => Hypoxanthine. Adenine + H2O <=> Hypoxanthine + Ammonia (R01244, EC 3.5.4.2). Catalysed by adenine deaminase: A8A57_14145.
* Hypoxanthine => IMP. IMP + Diphosphate <=> Hypoxanthine + 5-Phospho-alpha-D-ribose 1-diphosphate (R01132, EC 2.4.2.8). Catalysed by hypoxanthine phosphoribosyltransferase: A8A57_03840.
* Adenine <=> Deoxyadenosine. Deoxyadenosine + Orthophosphate <=> Adenine + 2-Deoxy-D-ribose 1-phosphate (R02557, EC 2.4.2.1). Catalysed by purine-nucleoside phosphorylase: A8A57_15150; purine-nucleoside phosphorylase: A8A57_03155.
* dAMP <=> dADP. ATP + dAMP <=> ADP + dADP (R01547, EC 2.7.4.3). Catalysed by adenylate kinase: A8A57_05135.
* dAMP <=> Deoxyadenosine. dAMP + H2O <=> Deoxyadenosine + Orthophosphate (R02088, EC 3.1.3.5, 3.1.3.89). Catalysed by 5'-nucleotidase: A8A57_06315; 5'/3'-nucleotidase: A8A57_16665; 5'-deoxynucleotidase: A8A57_14745; 5'-nucleotidase / UDP-sugar diphosphatase: ushA.
* Deoxyadenosine => Deoxyinosine. Deoxyadenosine + H2O <=> Deoxyinosine + Ammonia (R02556, EC 3.5.4.4). Catalysed by adenosine deaminase: A8A57_09605.
* Deoxyinosine <=> Hypoxanthine. Deoxyinosine + Orthophosphate <=> Hypoxanthine + 2-Deoxy-D-ribose 1-phosphate (R02748, EC 2.4.2.1). Catalysed by purine-nucleoside phosphorylase: A8A57_15150; purine-nucleoside phosphorylase: A8A57_03155.
* AMP <=> Adenine. AMP + Diphosphate <=> Adenine + 5-Phospho-alpha-D-ribose 1-diphosphate (R00190, EC 2.4.2.7). Catalysed by adenine phosphoribosyltransferase: A8A57_05110.
* Inosine <=> IMP. ATP + Inosine <=> ADP + IMP (R01131, EC 2.7.1.73). Catalysed by inosine kinase: A8A57_05145.
* Adenosine <=> Adenine. Adenosine + Orthophosphate <=> Adenine + alpha-D-Ribose 1-phosphate (R01561, EC 2.4.2.1). Catalysed by purine-nucleoside phosphorylase: A8A57_15150; purine-nucleoside phosphorylase: A8A57_03155; purine-nucleoside/S-methyl-5'-thioadenosine phosphorylase / adenosine deaminase: A8A57_15885; purine/pyrimidine-nucleoside phosphorylase: A8A57_04565.
* Xanthine => Xanthosine 5'-phosphate. Xanthosine 5'-phosphate + Diphosphate <=> Xanthine + 5-Phospho-alpha-D-ribose 1-diphosphate (R02142, EC 2.4.2.22, 2.4.2.8). Catalysed by hypoxanthine phosphoribosyltransferase: A8A57_03840; xanthine phosphoribosyltransferase: A8A57_04340.
* Xanthosine 5'-phosphate => Xanthosine. Xanthosine 5'-phosphate + H2O <=> Xanthosine + Orthophosphate (R02719, EC 3.1.3.5). Catalysed by 5'-nucleotidase: A8A57_06315; 5'/3'-nucleotidase: A8A57_16665; 5'-nucleotidase / UDP-sugar diphosphatase: ushA.
* Xanthosine <=> Xanthine. Xanthosine + Orthophosphate <=> Xanthine + alpha-D-Ribose 1-phosphate (R02297, EC 2.4.2.1). Catalysed by purine-nucleoside phosphorylase: A8A57_15150; purine-nucleoside phosphorylase: A8A57_03155; purine/pyrimidine-nucleoside phosphorylase: A8A57_04565.
* Urea => HCO3- + Ammonia. Urea + 2 H2O <=> HCO3- + 2 Ammonia (R13420, EC 3.5.1.5). Catalysed by urease subunit alpha: A8A57_18175; urease subunit beta: A8A57_18170; urease subunit gamma: A8A57_18165.
* Carbamoyl phosphate => HCO3- + Ammonia. ATP + Ammonia + HCO3- <=> ADP + Carbamoyl phosphate + H2O (R00150, EC 2.7.2.2). Catalysed by carbamate kinase: A8A57_02550, A8A57_16220.
* P1,P4-Bis(5'-adenosyl)tetraphosphate => ADP. P1,P4-Bis(5'-adenosyl)tetraphosphate + H2O <=> 2 ADP (R00125, EC 3.6.1.41). Catalysed by bis(5'-nucleosyl)-tetraphosphatase (symmetrical): A8A57_03460.
* ATP => AMP. ATP + H2O <=> AMP + Diphosphate (R00087, EC 3.6.1.9). Catalysed by nucleoside triphosphate diphosphatase: A8A57_16775.
* ATP => 3',5'-Cyclic AMP. ATP <=> 3',5'-Cyclic AMP + Diphosphate (R00089, EC 4.6.1.1). Catalysed by adenylate cyclase, class 1: A8A57_20740.
* 3',5'-Cyclic AMP => AMP. 3',5'-Cyclic AMP + H2O <=> AMP (R00191, EC 3.1.4.53). Catalysed by 3',5'-cyclic-AMP phosphodiesterase: A8A57_18070.
* ATP => dATP. ATP + Formate <=> dATP + CO2 + H2O (R11634, EC 1.1.98.6). Catalysed by ribonucleoside-triphosphate reductase (formate): A8A57_02485.
* GMP => IMP. IMP + Ammonia + NADP+ <=> GMP + NADPH + H+ (R01134, EC 1.7.1.7). Catalysed by GMP reductase: A8A57_03720.
* GMP <=> Guanosine. ATP + Guanosine <=> ADP + GMP (R01228, EC 2.7.1.73). Catalysed by inosine kinase: A8A57_05145.
* Guanine => GMP. GMP + Diphosphate <=> Guanine + 5-Phospho-alpha-D-ribose 1-diphosphate (R01229, EC 2.4.2.22, 2.4.2.8). Catalysed by hypoxanthine phosphoribosyltransferase: A8A57_03840; xanthine phosphoribosyltransferase: A8A57_04340.
* dGTP => dGMP. dGTP + H2O <=> dGMP + Diphosphate (R01855, EC 3.6.1.-). Catalysed by XTP/dITP diphosphohydrolase: A8A57_17530.
* dGMP <=> Deoxyguanosine. dGMP + H2O <=> Deoxyguanosine + Orthophosphate (R01968, EC 3.1.3.5, 3.1.3.89). Catalysed by 5'-nucleotidase: A8A57_06315; 5'/3'-nucleotidase: A8A57_16665; 5'-deoxynucleotidase: A8A57_14745; 5'-nucleotidase / UDP-sugar diphosphatase: ushA.
* dGMP <=> dGDP. ATP + dGMP <=> ADP + dGDP (R02090, EC 2.7.4.8). Catalysed by guanylate kinase: A8A57_00590.
* N6-Succino-2-amino-2'-deoxyadenylate => dZMP. N6-Succino-2-amino-2'-deoxyadenylate <=> dZMP + Fumarate (R12851, EC 4.3.2.2). Catalysed by adenylosuccinate lyase: A8A57_08610.
* dZMP => dZDP. dZMP + ATP <=> dZDP + ADP (R12852, EC 2.7.4.8). Catalysed by guanylate kinase: A8A57_00590.
* dZDP => dZTP. dZDP + ATP <=> dZTP + ADP (R12853, EC 2.7.4.6). Catalysed by nucleoside-diphosphate kinase: A8A57_15535.
* Deoxyguanosine <=> Guanine. Deoxyguanosine + Orthophosphate <=> Guanine + 2-Deoxy-D-ribose 1-phosphate (R01969, EC 2.4.2.1). Catalysed by purine-nucleoside phosphorylase: A8A57_15150; purine-nucleoside phosphorylase: A8A57_03155.
* dGTP => Deoxyguanosine. dGTP + H2O <=> Deoxyguanosine + Triphosphate (R01856, EC 3.1.5.1). Catalysed by dGTPase: A8A57_03995.
* GTP => GMP. GTP + H2O <=> GMP + Diphosphate (R00426, EC 3.6.1.9). Catalysed by nucleoside triphosphate diphosphatase: A8A57_16775.
* GTP => Guanosine 3'-diphosphate 5'-triphosphate. ATP + GTP <=> AMP + Guanosine 3'-diphosphate 5'-triphosphate (R00429, EC 2.7.6.5). Catalysed by GTP pyrophosphokinase: A8A57_16780; GTP diphosphokinase / guanosine-3',5'-bis(diphosphate) 3'-diphosphatase: A8A57_00580.
* Guanosine 3'-diphosphate 5'-triphosphate <=> Guanosine 3',5'-bis(diphosphate). Guanosine 3'-diphosphate 5'-triphosphate + H2O <=> Guanosine 3',5'-bis(diphosphate) + Orthophosphate (R03409, EC 3.6.1.11, 3.6.1.40). Catalysed by exopolyphosphatase / guanosine-5'-triphosphate,3'-diphosphate pyrophosphatase: A8A57_15435, A8A57_20855.
* Guanosine 3',5'-bis(diphosphate) <=> GDP. Guanosine 3',5'-bis(diphosphate) + H2O <=> GDP + Diphosphate (R00336, EC 3.1.7.2). Catalysed by GTP diphosphokinase / guanosine-3',5'-bis(diphosphate) 3'-diphosphatase: A8A57_00580.
* GTP => 3',5'-Cyclic GMP. GTP <=> 3',5'-Cyclic GMP + Diphosphate (R00434, EC 4.6.1.1). Catalysed by adenylate cyclase, class 1: A8A57_20740.
* GTP => dGTP. GTP + Formate <=> dGTP + CO2 + H2O (R11633, EC 1.1.98.6). Catalysed by ribonucleoside-triphosphate reductase (formate): A8A57_02485.
* ITP => IDP. ITP + H2O <=> IDP + Orthophosphate (R00719, EC 3.6.1.73). Catalysed by inosine/xanthosine triphosphatase: A8A57_03210.
* IDP <=> ITP. ATP + IDP <=> ADP + ITP (R00722, EC 2.7.4.6). Catalysed by nucleoside-diphosphate kinase: A8A57_15535.
* ITP => IMP. ITP + H2O <=> IMP + Diphosphate (R00720, EC 3.6.1.66). Catalysed by XTP/dITP diphosphohydrolase: A8A57_17530; nucleoside triphosphate diphosphatase: A8A57_16775.
* ADP-ribose => D-Ribose 5-phosphate. ADP-ribose + H2O <=> AMP + D-Ribose 5-phosphate (R01054, EC 3.6.1.13, 3.6.1.-). Catalysed by ADP-ribose diphosphatase: A8A57_18080; ADP compounds hydrolase: A8A57_19825.
* alpha-D-Ribose 1-phosphate <=> D-Ribose 5-phosphate (R01057, EC 5.4.2.2, 5.4.2.7). Catalysed by phosphoglucomutase: A8A57_06395; phosphopentomutase: A8A57_03150.
* XTP => Xanthosine 5'-phosphate. XTP + H2O <=> Xanthosine 5'-phosphate + Diphosphate (R02720, EC 3.6.1.66). Catalysed by XTP/dITP diphosphohydrolase: A8A57_17530.
* dIDP <=> dITP. ATP + dIDP <=> ADP + dITP (R03530, EC 2.7.4.6). Catalysed by nucleoside-diphosphate kinase: A8A57_15535.
* dITP => 2'-Deoxyinosine 5'-phosphate. dITP + H2O <=> 2'-Deoxyinosine 5'-phosphate + Diphosphate (R03531, EC 3.6.1.66). Catalysed by XTP/dITP diphosphohydrolase: A8A57_17530.
* 2',3'-Cyclic AMP => 3'-AMP. 2',3'-Cyclic AMP + H2O <=> 3'-AMP (R03537, EC 3.1.4.16). Catalysed by 2',3'-cyclic-nucleotide 2'-phosphodiesterase / 3'-nucleotidase: A8A57_02265.
* 3'-AMP => Adenosine. 3'-AMP + H2O <=> Adenosine + Orthophosphate (R01562, EC 3.1.3.6). Catalysed by 2',3'-cyclic-nucleotide 2'-phosphodiesterase / 3'-nucleotidase: A8A57_02265; 5'/3'-nucleotidase: A8A57_16665.
* 2',3'-Cyclic GMP => Guanosine 3'-phosphate. 2',3'-Cyclic GMP + H2O <=> Guanosine 3'-phosphate (R05135, EC 3.1.4.16). Catalysed by 2',3'-cyclic-nucleotide 2'-phosphodiesterase / 3'-nucleotidase: A8A57_02265.
* Guanosine 3'-phosphate => Guanosine. Guanosine 3'-phosphate + H2O <=> Guanosine + Orthophosphate (R02148, EC 3.1.3.6). Catalysed by 2',3'-cyclic-nucleotide 2'-phosphodiesterase / 3'-nucleotidase: A8A57_02265; 5'/3'-nucleotidase: A8A57_16665.
* Sulfate => Adenylyl sulfate. ATP + Sulfate <=> Diphosphate + Adenylyl sulfate (R00529, EC 2.7.7.4). Catalysed by sulfate adenylyltransferase subunit 1: A8A57_16700; sulfate adenylyltransferase subunit 2: A8A57_16705.
* Adenylyl sulfate => 3'-Phosphoadenylyl sulfate. ATP + Adenylyl sulfate <=> ADP + 3'-Phosphoadenylyl sulfate (R00509, EC 2.7.1.25). Catalysed by adenylylsulfate kinase: A8A57_16695.

Modules complete in this genome:
* De novo purine biosynthesis, PRPP + glutamine => IMP (M00048)
* Adenine ribonucleotide biosynthesis, IMP => ADP,ATP (M00049)
* Guanine ribonucleotide biosynthesis, IMP => GDP,GTP (M00050)
* Deoxyribonucleotide biosynthesis, ADP/GDP/CDP/UDP => dATP/dGTP/dCTP/dUTP (M00053)
* PRPP biosynthesis, ribose-5P => PRPP (M00005)
